Unassigned in Escherichia coli ERR2221227
Subsystem of AGORA2 Escherichia coli ERR2221227, a genome-scale metabolic model of Escherichia coli ERR2221227, version 2.01. It holds 5 reactions and 4 genes.

1. Propanoate:CoA ligase (AMP-forming) irreversible (r0318i)
   ATP + H+ + Propionate => Propinol adenylate + Diphosphate  (cytosol)
   Genes: ERR2221227.contigs.RAST.CDS.1257

2. Propinol Adenylate:Coa Ligase (AMP-Forming) Ec:6.2.1.17 Ec:6.2.1.1 (r0220)
   Propinol adenylate + CoA <=> AMP + H+ + Propanoyl-CoA  (cytosol)
   Genes: ERR2221227.contigs.RAST.CDS.1257

3. ATP:(R)-Glycerate 3-Phosphotransferase Ec:2.7.1.31 (r0339)
   ATP + D-glycerate => 3-Phospho-D-glycerate + ADP + H+  (cytosol)
   Genes: ERR2221227.contigs.RAST.CDS.2510

4. Isocitrate:NADP+ Oxidoreductase (Decarboxylating) Ec:1.1.1.42 (r0422)
   Isocitrate + NADP+ <=> oxalatosuccinate(3-) + H+ + NADPH  (cytosol)
   Genes: ERR2221227.contigs.RAST.CDS.843 or ERR2221227.contigs.RAST.CDS.1765

5. Oxalosuccinate:NADP+ Oxidoreductase (Decarboxylating) Ec:1.1.1.42 (r0082)
   oxalatosuccinate(3-) + H+ => 2-Oxoglutarate + CO2  (cytosol)
   Genes: ERR2221227.contigs.RAST.CDS.1765 or ERR2221227.contigs.RAST.CDS.843